Dimethylallyl diphosphate biosynthesis in Massilia glaciei

Class: Isoprenoid biosynthesis. Proteins placed by automatic annotation (unreviewed entries).

Sub-pathway: dimethylallyl diphosphate from (2E)-4-hydroxy-3-methylbutenyl diphosphate
Step 1 of 1: 4-hydroxy-3-methylbut-2-enyl diphosphate reductase (EC 1.17.7.4). Genes: ispH (C7C56_001720, A0A2U2I6Q2)
  dimethylallyl diphosphate + 2 oxidized [2Fe-2S]-[ferredoxin] + H2O = (2E)-4-hydroxy-3-methylbut-2-enyl diphosphate + 2 reduced [2Fe-2S]-[ferredoxin] + 2 H(+) [RHEA:24825]
  isopentenyl diphosphate + 2 oxidized [2Fe-2S]-[ferredoxin] + H2O = (2E)-4-hydroxy-3-methylbut-2-enyl diphosphate + 2 reduced [2Fe-2S]-[ferredoxin] + 2 H(+) [RHEA:24488]
